# Peptidoglycan biosynthesis - Enterobacter mori
KEGG pathway emor00550
Organism: Enterobacter mori (Prokaryotes > Bacteria > Enterobacteria > Enterobacter)
The steps and any description are KEGG's general ones. This genome's genes are matched to them by orthology.
Class: Metabolism > Glycan biosynthesis and metabolism

Reactions:
* UDP-N-acetyl-alpha-D-glucosamine => UDP-N-acetyl-3-(1-carboxyvinyl)-D-glucosamine. Phosphoenolpyruvate + UDP-N-acetyl-alpha-D-glucosamine <=> UDP-N-acetyl-3-(1-carboxyvinyl)-D-glucosamine + Orthophosphate (R00660, EC 2.5.1.7). Catalysed by UDP-N-acetylglucosamine 1-carboxyvinyltransferase: murA (L6Y89_19570).
* UDP-N-acetyl-3-(1-carboxyvinyl)-D-glucosamine => UDP-N-acetylmuramate. UDP-N-acetylmuramate + NAD+ <=> UDP-N-acetyl-3-(1-carboxyvinyl)-D-glucosamine + NADH + H+ (R03191, EC 1.3.1.98). Catalysed by UDP-N-acetylmuramate dehydrogenase: murB (L6Y89_21220).
* UDP-N-acetylmuramate => UDP-N-acetylmuramoyl-L-alanine. ATP + UDP-N-acetylmuramate + L-Alanine <=> ADP + Orthophosphate + UDP-N-acetylmuramoyl-L-alanine (R03193, EC 6.3.2.8). Catalysed by UDP-N-acetylmuramate--alanine ligase: murC (L6Y89_03505).
* UDP-N-acetylmuramoyl-L-alanine => UDP-N-acetylmuramoyl-L-alanyl-D-glutamate. ATP + UDP-N-acetylmuramoyl-L-alanine + D-Glutamate <=> ADP + Orthophosphate + UDP-N-acetylmuramoyl-L-alanyl-D-glutamate (R02783, EC 6.3.2.9). Catalysed by UDP-N-acetylmuramoylalanine--D-glutamate ligase: murD (L6Y89_03490).
* UDP-N-acetylmuramoyl-L-alanyl-gamma-D-glutamyl-L-lysine + D-Alanyl-D-alanine => UDPMurNAc(oyl-L-Ala-D-gamma-Glu-L-Lys-D-Ala-D-Ala). ATP + UDP-N-acetylmuramoyl-L-alanyl-gamma-D-glutamyl-L-lysine + D-Alanyl-D-alanine <=> ADP + Orthophosphate + UDPMurNAc(oyl-L-Ala-D-gamma-Glu-L-Lys-D-Ala-D-Ala) (R04573, EC 6.3.2.10). Catalysed by UDP-N-acetylmuramoyl-tripeptide--D-alanyl-D-alanine ligase: murF (L6Y89_03480).
* UDPMurNAc(oyl-L-Ala-D-gamma-Glu-L-Lys-D-Ala-D-Ala) + di-trans,poly-cis-Undecaprenyl phosphate => MurAc(oyl-L-Ala-D-gamma-Glu-L-Lys-D-Ala-D-Ala)-diphospho-undecaprenol. UDPMurNAc(oyl-L-Ala-D-gamma-Glu-L-Lys-D-Ala-D-Ala) + di-trans,poly-cis-Undecaprenyl phosphate <=> UMP + MurAc(oyl-L-Ala-D-gamma-Glu-L-Lys-D-Ala-D-Ala)-diphospho-undecaprenol (R05629, EC 2.7.8.13). Catalysed by phospho-N-acetylmuramoyl-pentapeptide-transferase: mraY (L6Y89_03485).
* MurAc(oyl-L-Ala-D-gamma-Glu-L-Lys-D-Ala-D-Ala)-diphospho-undecaprenol => Undecaprenyl-diphospho-N-acetylmuramoyl-(N-acetylglucosamine)-L-alanyl-gamma-D-glutamyl-L-lysyl-D-alanyl-D-alanine. MurAc(oyl-L-Ala-D-gamma-Glu-L-Lys-D-Ala-D-Ala)-diphospho-undecaprenol + UDP-N-acetyl-alpha-D-glucosamine <=> Undecaprenyl-diphospho-N-acetylmuramoyl-(N-acetylglucosamine)-L-alanyl-gamma-D-glutamyl-L-lysyl-D-alanyl-D-alanine + UDP (R05662, EC 2.4.1.227). Catalysed by UDP-N-acetylglucosamine--N-acetylmuramyl-(pentapeptide) pyrophosphoryl-undecaprenol N-acetylglucosamine transferase: murG (L6Y89_03500).
* UDP-N-acetylmuramoyl-L-alanyl-D-glutamate => UDP-N-acetylmuramoyl-L-alanyl-gamma-D-glutamyl-meso-2,6-diaminopimelate. ATP + UDP-N-acetylmuramoyl-L-alanyl-D-glutamate + meso-2,6-Diaminoheptanedioate <=> ADP + Orthophosphate + UDP-N-acetylmuramoyl-L-alanyl-gamma-D-glutamyl-meso-2,6-diaminopimelate (R02788, EC 6.3.2.13). Catalysed by UDP-N-acetylmuramoyl-L-alanyl-D-glutamate--2,6-diaminopimelate ligase: murE (L6Y89_03475).
* UDP-N-acetylmuramoyl-L-alanyl-gamma-D-glutamyl-meso-2,6-diaminopimelate + D-Alanyl-D-alanine => UDP-N-acetylmuramoyl-L-alanyl-D-glutamyl-6-carboxy-L-lysyl-D-alanyl-D-alanine. ATP + UDP-N-acetylmuramoyl-L-alanyl-gamma-D-glutamyl-meso-2,6-diaminopimelate + D-Alanyl-D-alanine <=> ADP + Orthophosphate + UDP-N-acetylmuramoyl-L-alanyl-D-glutamyl-6-carboxy-L-lysyl-D-alanyl-D-alanine (R04617, EC 6.3.2.10). Catalysed by UDP-N-acetylmuramoyl-tripeptide--D-alanyl-D-alanine ligase: murF.
* UDP-N-acetylmuramoyl-L-alanyl-D-glutamyl-6-carboxy-L-lysyl-D-alanyl-D-alanine + di-trans,poly-cis-Undecaprenyl phosphate => Undecaprenyl-diphospho-N-acetylmuramoyl-L-alanyl-D-glutamyl-meso-2,6-diaminopimeloyl-D-alanyl-D-alanine. UDP-N-acetylmuramoyl-L-alanyl-D-glutamyl-6-carboxy-L-lysyl-D-alanyl-D-alanine + di-trans,poly-cis-Undecaprenyl phosphate <=> UMP + Undecaprenyl-diphospho-N-acetylmuramoyl-L-alanyl-D-glutamyl-meso-2,6-diaminopimeloyl-D-alanyl-D-alanine (R05630, EC 2.7.8.13). Catalysed by phospho-N-acetylmuramoyl-pentapeptide-transferase: mraY.
* Undecaprenyl-diphospho-N-acetylmuramoyl-L-alanyl-D-glutamyl-meso-2,6-diaminopimeloyl-D-alanyl-D-alanine => Undecaprenyl-diphospho-N-acetylmuramoyl-(N-acetylglucosamine)-L-alanyl-D-glutamyl-meso-2,6-diaminopimeloyl-D-alanyl-D-alanine. Undecaprenyl-diphospho-N-acetylmuramoyl-L-alanyl-D-glutamyl-meso-2,6-diaminopimeloyl-D-alanyl-D-alanine + UDP-N-acetyl-alpha-D-glucosamine <=> Undecaprenyl-diphospho-N-acetylmuramoyl-(N-acetylglucosamine)-L-alanyl-D-glutamyl-meso-2,6-diaminopimeloyl-D-alanyl-D-alanine + UDP (R05032, EC 2.4.1.227). Catalysed by UDP-N-acetylglucosamine--N-acetylmuramyl-(pentapeptide) pyrophosphoryl-undecaprenol N-acetylglucosamine transferase: murG.
* UDP-N-acetyl-3-(1-carboxyvinyl)-D-glucosamine => UDP-N-acetylmuramate. UDP-N-acetylmuramate + NADP+ <=> UDP-N-acetyl-3-(1-carboxyvinyl)-D-glucosamine + NADPH + H+ (R03192, EC 1.3.1.98). Catalysed by UDP-N-acetylmuramate dehydrogenase: murB.
* D-Alanine <=> D-Alanyl-D-alanine. ATP + 2 D-Alanine <=> ADP + Orthophosphate + D-Alanyl-D-alanine (R01150, EC 6.3.2.4). Catalysed by D-alanine-D-alanine ligase: L6Y89_03510, ddlA (L6Y89_04510).
* trans,trans-Farnesyl diphosphate => di-trans,poly-cis-Undecaprenyl diphosphate. trans,trans-Farnesyl diphosphate + 8 Isopentenyl diphosphate <=> di-trans,poly-cis-Undecaprenyl diphosphate + 8 Diphosphate (R06447, EC 2.5.1.31). Catalysed by undecaprenyl diphosphate synthase: ispU (L6Y89_03880).
* di-trans,poly-cis-Undecaprenyl diphosphate => di-trans,poly-cis-Undecaprenyl phosphate. di-trans,poly-cis-Undecaprenyl diphosphate + H2O <=> di-trans,poly-cis-Undecaprenyl phosphate + Orthophosphate (R05627, EC 3.6.1.27). Catalysed by undecaprenyl-diphosphatase: bacA (L6Y89_18660); undecaprenyl-diphosphatase: ybjG (L6Y89_06910).

Other genes on the map:
* L6Y89_03470: peptidoglycan glycosyltransferase FtsI [K03587; EC 3.4.16.4]
* ftsI (L6Y89_12850): peptidoglycan glycosyltransferase FtsI [K03587; EC 3.4.16.4]
* ftsW (L6Y89_03495): cell division protein FtsW [K03588; EC 2.4.99.28]
* mtgA (L6Y89_19660): monofunctional biosynthetic peptidoglycan transglycosylase [K03814; EC 2.4.99.28]
* mrcB (L6Y89_03765): bifunctional glycosyl transferase/transpeptidase [K05365; EC 2.4.99.28, 3.4.16.4]
* mrcA (L6Y89_20525): peptidoglycan glycosyltransferase/peptidoglycan DD-transpeptidase MrcA [K05366; EC 2.4.99.28, 3.4.16.4]
* pbpC (L6Y89_16060): peptidoglycan glycosyltransferase PbpC [K05367; EC 2.4.99.28]
* mrdA (L6Y89_05935): peptidoglycan DD-transpeptidase MrdA [K05515; EC 3.4.16.4]
* mrdB (L6Y89_05930): peptidoglycan glycosyltransferase MrdB [K05837; EC 2.4.99.28]
* dacA (L6Y89_05920): D-alanyl-D-alanine carboxypeptidase DacA [K07258; EC 3.4.16.4]
* dacC (L6Y89_06900): serine-type D-Ala-D-Ala carboxypeptidase [K07258; EC 3.4.16.4]
* dacD (L6Y89_14075): serine-type D-Ala-D-Ala carboxypeptidase DacD [K07258; EC 3.4.16.4]
* dacB (L6Y89_19525): serine-type D-Ala-D-Ala carboxypeptidase [K07259; EC 3.4.16.4, 3.4.21.-]
